Phospholipid metabolism in Caloramator australicus RC3

Class: Lipid metabolism. Proteins placed by automatic annotation (unreviewed entries).

Member: phosphate acyltransferase (EC 2.3.1.274). Genes: plsX (CAAU_0828, I7LIF8)
  a fatty acyl-[ACP] + phosphate = an acyl phosphate + holo-[ACP] [RHEA:42292]
